Novobiocin biosynthesis - Pyrococcus sp. ST04
KEGG pathway pys00401
Organism: Pyrococcus sp. ST04 (Prokaryotes > Archaea > Methanobacteriota > Pyrococcus)
The steps and any description are KEGG's general ones. This genome's genes are matched to them by orthology.
Class: Metabolism > Biosynthesis of other secondary metabolites

[Reactions]
- L-Tyrosine <=> 3-(4-Hydroxyphenyl)pyruvate. L-Tyrosine + 2-Oxoglutarate <=> 3-(4-Hydroxyphenyl)pyruvate + L-Glutamate (R00734, EC 2.6.1.1, 2.6.1.9). Catalysed by aspartate aminotransferase: Py04_1613, Py04_0704; histidinol-phosphate aminotransferase: Py04_0445, Py04_1649.
- Prephenate => 3-(4-Hydroxyphenyl)pyruvate. Prephenate + NAD+ <=> 3-(4-Hydroxyphenyl)pyruvate + CO2 + NADH + H+ (R01728, EC 1.3.1.12). Catalysed by prephenate dehydrogenase: Py04_1612.
